Clusters of the STRING functional association network
Organism: Malus domestica

Protein spinster-like, and Coiled-coil domain-containing protein SCD2-like: DVH24_016530, DVH24_029913, DVH24_041110, DVH24_026425, DVH24_014641
5 nucleotidase family: DVH24_012892, DVH24_025253, DVH24_015455, DVH24_041195, DVH24_037559
Mixed, incl. Protein of unknown function DUF2045, and UDP-sugar pyrophosphorylase: DVH24_042025, DVH24_022065, DVH24_037687, DVH24_020574, DVH24_001119
Cilium assembly, and U11-48K-like CHHC zinc finger: DVH24_030693, DVH24_031218, DVH24_019016, DVH24_016803, DVH24_042640, DVH24_035100, DVH24_002528, DVH24_035538, DVH24_042539, DVH24_035668, DVH24_009905
U11-48K-like CHHC zinc finger, and tRNA (carboxymethyluridine(34)-5-O)-methyltransferase activity: DVH24_030693, DVH24_042640, DVH24_035538, DVH24_042539, DVH24_035668
Mixed, incl. Nucleoside transporter, and Azaguanine-like transporters: DVH24_007032, DVH24_028264, DVH24_039735, DVH24_040841, DVH24_021841, DVH24_021973, DVH24_017110, DVH24_042397, DVH24_000455, DVH24_020022, DVH24_032250, DVH24_011612, DVH24_042606
Nucleoside transporter, and Azaguanine-like transporters: DVH24_007032, DVH24_039735, DVH24_040841, DVH24_000455, DVH24_020022
Mostly uncharacterized, incl. Copine, and SPARK domain: DVH24_007404, DVH24_028312, DVH24_030884, DVH24_018724, DVH24_016384, DVH24_029543, DVH24_019604, DVH24_039523, DVH24_019587, DVH24_019283, DVH24_042828, DVH24_019693, DVH24_019021, DVH24_039875, DVH24_039956, DVH24_002011, DVH24_004673, DVH24_040470, DVH24_041008, DVH24_036559, DVH24_004999, DVH24_036687, DVH24_036691, DVH24_035095, DVH24_013121, DVH24_027035, DVH24_033022, DVH24_041702, DVH24_017142, DVH24_042011, DVH24_009314, DVH24_037650, DVH24_020692, DVH24_020693, DVH24_032188, DVH24_035366, DVH24_014154, DVH24_021104, DVH24_016103, DVH24_033187, DVH24_024148, DVH24_008355, DVH24_008435, DVH24_036033, DVH24_010903, DVH24_011482, DVH24_037744, DVH24_001344, DVH24_011247, DVH24_011246, DVH24_026620, DVH24_038985, DVH24_038459, DVH24_039118, DVH24_014557, DVH24_023092, DVH24_014558
Mixed, incl. Copine, and SPARK domain: DVH24_018724, DVH24_016384, DVH24_019604, DVH24_039523, DVH24_019283, DVH24_042828, DVH24_019693, DVH24_019021, DVH24_039875, DVH24_002011, DVH24_036559, DVH24_004999, DVH24_036687, DVH24_036691, DVH24_035095, DVH24_013121, DVH24_027035, DVH24_033022, DVH24_041702, DVH24_017142, DVH24_037650, DVH24_020692, DVH24_020693, DVH24_014154, DVH24_021104, DVH24_033187, DVH24_008435, DVH24_036033, DVH24_011482, DVH24_001344, DVH24_026620, DVH24_038985, DVH24_038459, DVH24_039118, DVH24_014557, DVH24_014558
Mixed, incl. Regulation of miRNA metabolic process, and Dim1 family: DVH24_031004, DVH24_031034, DVH24_039874, DVH24_005599, DVH24_032493
Mixed, incl. Copine, and SPARK domain: DVH24_016384, DVH24_019604, DVH24_039523, DVH24_019283, DVH24_042828, DVH24_019693, DVH24_019021, DVH24_039875, DVH24_036559, DVH24_004999, DVH24_036687, DVH24_036691, DVH24_035095, DVH24_013121, DVH24_027035, DVH24_041702, DVH24_017142, DVH24_020692, DVH24_020693, DVH24_014154, DVH24_021104, DVH24_033187, DVH24_008435, DVH24_036033, DVH24_001344, DVH24_038985, DVH24_039118, DVH24_014557, DVH24_014558
Mixed, incl. Copine, and Glycosyltransferase 61: DVH24_016384, DVH24_019604, DVH24_019693, DVH24_039875, DVH24_036559, DVH24_004999, DVH24_036687, DVH24_036691, DVH24_013121, DVH24_041702, DVH24_017142, DVH24_014154, DVH24_008435, DVH24_014557, DVH24_014558
Mixed, incl. Copine, and Ribosomal RNA adenine methylase transferase, N-terminal: DVH24_016384, DVH24_019693, DVH24_036691, DVH24_013121, DVH24_041702
Copine, and SRC2/BAP, C2 domain: DVH24_039875, DVH24_036687, DVH24_014154, DVH24_008435, DVH24_014557, DVH24_014558
Mixed, incl. Protein of unknown function DUF3128, and ACT domain: DVH24_039523, DVH24_019283, DVH24_042828, DVH24_019021, DVH24_035095, DVH24_021104, DVH24_033187, DVH24_036033, DVH24_001344, DVH24_038985, DVH24_039118
Mixed, incl. SPARK domain, and NT-type C2 domain: DVH24_042828, DVH24_019021, DVH24_035095, DVH24_021104, DVH24_033187, DVH24_039118
Alternative oxidase, and Oxidative phosphorylation uncoupler activity: DVH24_018724, DVH24_002011, DVH24_033022, DVH24_037650, DVH24_026620, DVH24_038459
Mixed, incl. Putative cell wall protein, and Glycolipid transfer protein (GLTP): DVH24_007404, DVH24_028312, DVH24_030884, DVH24_029543, DVH24_019587, DVH24_039956, DVH24_004673, DVH24_040470, DVH24_041008, DVH24_042011, DVH24_009314, DVH24_032188, DVH24_035366, DVH24_016103, DVH24_024148, DVH24_008355, DVH24_010903, DVH24_037744, DVH24_011247, DVH24_011246, DVH24_023092
Mixed, incl. Putative cell wall protein, and Lipid droplet formation: DVH24_007404, DVH24_028312, DVH24_030884, DVH24_029543, DVH24_040470, DVH24_042011, DVH24_009314, DVH24_032188, DVH24_035366, DVH24_010903, DVH24_037744, DVH24_011247, DVH24_011246
Putative cell wall protein, and Glycolipid transfer protein (GLTP): DVH24_007404, DVH24_028312, DVH24_040470, DVH24_011247, DVH24_011246
Lipid droplet formation, and Protein of unknown function (DUF502): DVH24_030884, DVH24_009314, DVH24_035366, DVH24_010903, DVH24_037744
Mixed, incl. PDDEXK-like family of unknown function, and AAA-type ATPase, N-terminal domain: DVH24_019587, DVH24_039956, DVH24_004673, DVH24_041008, DVH24_016103, DVH24_024148, DVH24_008355, DVH24_023092
Mostly uncharacterized, incl. Inner centromere protein, ARK binding region, and The fantastic four family: DVH24_028210, DVH24_037116, DVH24_013269, DVH24_042788, DVH24_023797, DVH24_041926, DVH24_041936, DVH24_041927, DVH24_027103, DVH24_017261, DVH24_041922, DVH24_041923, DVH24_041920, DVH24_041930, DVH24_041929, DVH24_041921, DVH24_041931, DVH24_042180, DVH24_034744, DVH24_031904, DVH24_006902, DVH24_015936, DVH24_015937, DVH24_010105, DVH24_011488, DVH24_038185, DVH24_002822, DVH24_038191, DVH24_038188, DVH24_034240, DVH24_034239, DVH24_034234, DVH24_034235
Mixed, incl. Inner centromere protein, ARK binding region, and Amidohydrolase 3: DVH24_028210, DVH24_013269, DVH24_042788, DVH24_041926, DVH24_041936, DVH24_041927, DVH24_017261, DVH24_041923, DVH24_041920, DVH24_041930, DVH24_041929, DVH24_041921, DVH24_042180, DVH24_034744, DVH24_006902, DVH24_015936, DVH24_015937, DVH24_010105, DVH24_011488, DVH24_038185, DVH24_038191, DVH24_038188, DVH24_034240, DVH24_034234, DVH24_034235
Mixed, incl. Amidohydrolase 3, and Inner centromere protein, ARK binding region: DVH24_028210, DVH24_013269, DVH24_042788, DVH24_041936, DVH24_041927, DVH24_017261, DVH24_041923, DVH24_041920, DVH24_041930, DVH24_041921, DVH24_042180, DVH24_006902, DVH24_015936, DVH24_015937, DVH24_010105, DVH24_011488, DVH24_038191, DVH24_038188, DVH24_034234, DVH24_034235
Mixed, incl. Amidohydrolase 3, and IAA-amino acid hydrolase ILR1-like: DVH24_028210, DVH24_013269, DVH24_042788, DVH24_041927, DVH24_017261, DVH24_041923, DVH24_041920, DVH24_041921, DVH24_042180, DVH24_006902, DVH24_015936, DVH24_015937, DVH24_010105, DVH24_011488, DVH24_038191
Mixed, incl. Amidohydrolase 3, and IAA-amino acid hydrolase ILR1-like: DVH24_013269, DVH24_042788, DVH24_017261, DVH24_042180, DVH24_006902, DVH24_015936, DVH24_015937, DVH24_010105, DVH24_011488, DVH24_038191
IAA-amino acid hydrolase ILR1-like, and MAC/Perforin domain: DVH24_042788, DVH24_042180, DVH24_006902, DVH24_011488, DVH24_038191
Mixed, incl. PROCN domain, and Spliceosome conformational change to release U4 (or U4atac) and U1 (or U11): DVH24_018812, DVH24_009367, DVH24_032006, DVH24_000110, DVH24_015845, DVH24_030643
ZF-HD protein dimerisation region, and The fantastic four family: DVH24_037116, DVH24_023797, DVH24_027103, DVH24_031904, DVH24_002822
Mixed, incl. Phosphate bond hydrolysis by NUDT proteins, and TryX and NRX, thioredoxin domain: DVH24_028061, DVH24_031133, DVH24_007002, DVH24_007004, DVH24_031135, DVH24_007006, DVH24_007535, DVH24_007260, DVH24_007001, DVH24_018907, DVH24_012494, DVH24_018786, DVH24_018908, DVH24_016712, DVH24_019656, DVH24_029394, DVH24_039801, DVH24_040857, DVH24_040344, DVH24_002299, DVH24_005006, DVH24_027188, DVH24_032763, DVH24_005860, DVH24_041868, DVH24_013122, DVH24_022169, DVH24_006047, DVH24_020083, DVH24_020671, DVH24_032500, DVH24_020819, DVH24_006768, DVH24_033321, DVH24_014030, DVH24_024380, DVH24_024365, DVH24_035595, DVH24_008512, DVH24_010040, DVH24_001194, DVH24_011827, DVH24_003802, DVH24_038734, DVH24_030262, DVH24_038371, DVH24_003875, DVH24_038909, DVH24_022921, AFSK
Mixed, incl. Phosphate bond hydrolysis by NUDT proteins, and TryX and NRX, thioredoxin domain: DVH24_028061, DVH24_031133, DVH24_007002, DVH24_007004, DVH24_031135, DVH24_007535, DVH24_007260, DVH24_007001, DVH24_018907, DVH24_018786, DVH24_018908, DVH24_016712, DVH24_019656, DVH24_029394, DVH24_040857, DVH24_040344, DVH24_002299, DVH24_005006, DVH24_032763, DVH24_041868, DVH24_013122, DVH24_022169, DVH24_006047, DVH24_020083, DVH24_032500, DVH24_024380, DVH24_001194, DVH24_011827, DVH24_003802, DVH24_038734, DVH24_038371, AFSK
Mixed, incl. TryX and NRX, thioredoxin domain, and Actin filament severing: DVH24_028061, DVH24_007002, DVH24_007004, DVH24_007260, DVH24_007001, DVH24_018907, DVH24_018786, DVH24_018908, DVH24_016712, DVH24_019656, DVH24_040857, DVH24_002299, DVH24_005006, DVH24_041868, DVH24_022169, DVH24_020083, DVH24_024380, AFSK
TryX and NRX, thioredoxin domain, and Glutaredoxin, eukaryotic/virial: DVH24_028061, DVH24_007002, DVH24_007004, DVH24_007001, DVH24_018786, DVH24_040857, DVH24_002299, DVH24_022169, DVH24_020083, AFSK
TryX and NRX, thioredoxin domain, and Glutaredoxin, eukaryotic/virial: DVH24_007001, DVH24_018786, DVH24_002299, DVH24_022169, DVH24_020083
Villin headpiece domain, and Vesicle transport protein SFT2: DVH24_007260, DVH24_018908, DVH24_016712, DVH24_005006, DVH24_041868
Phosphate bond hydrolysis by NUDT proteins, and Peptidase family M49: DVH24_031133, DVH24_031135, DVH24_007535, DVH24_029394, DVH24_040344, DVH24_032763, DVH24_013122, DVH24_006047, DVH24_032500, DVH24_001194, DVH24_011827, DVH24_003802, DVH24_038734, DVH24_038371
Mixed, incl. Peptidase family M49, and GDP-mannose hydrolase activity: DVH24_031133, DVH24_031135, DVH24_007535, DVH24_032763, DVH24_013122, DVH24_032500, DVH24_011827, DVH24_038734
Mostly uncharacterized, incl. Redoxin, and Carboxylesterase family: DVH24_007006, DVH24_012494, DVH24_039801, DVH24_027188, DVH24_005860, DVH24_020671, DVH24_020819, DVH24_006768, DVH24_033321, DVH24_014030, DVH24_024365, DVH24_035595, DVH24_008512, DVH24_010040, DVH24_030262, DVH24_003875, DVH24_038909, DVH24_022921
Mostly uncharacterized, incl. Redoxin, and Carboxylesterase family: DVH24_007006, DVH24_012494, DVH24_005860, DVH24_020671, DVH24_020819, DVH24_006768, DVH24_033321, DVH24_014030, DVH24_024365, DVH24_010040, DVH24_003875, DVH24_038909, DVH24_022921
